Subunit: NIPSNAP3B
Organism: Homo sapiens

Predicted complexes listed under this subunit:
1. DGLUCY, NIPSNAP3B [hu.MAP3]